Pathway: Ether lipid metabolism - Paraburkholderia sabiae
KEGG pathway psaa00565
Organism: Paraburkholderia sabiae (Prokaryotes > Bacteria > Betaproteobacteria > Paraburkholderia)
Projected from a reference pathway through KEGG orthologs, so not all of it need apply to this organism.
Class: Metabolism > Lipid metabolism

[Reactions]
  O-1-Alk-1-enyl-2-acyl-sn-glycero-3-phosphoethanolamine => 1-Alkenyl-2-acylglycerol. O-1-Alk-1-enyl-2-acyl-sn-glycero-3-phosphoethanolamine + H2O <=> 1-Alkenyl-2-acylglycerol + Ethanolamine phosphate (R07381, EC 3.1.4.3). Catalysed by phospholipase C: QEN71_05340.
